Organism: Homo sapiens
Evidence: text mining, prediction, high-throughput screens or automatic expansion of pathway diagrams; not curated as such by hand

Text-mined or predicted regulation:
- PPARA (Peroxisome proliferator-activated receptor alpha) induces transcription of [this gene product] [GEREDB; PMID 19289130]
- Transcription factors without a cited paper, each regulates transcription of [this gene product]: CCNT2, HMGN3, TAL1 [ENCODE-proximal]; CTCF, EGR1, ZNF263 [PAZAR, DoRothEA confidence D]; FOXJ2 [ReMap, DoRothEA confidence D]

Target: PPOX
Identifier: P50336
Protein name: Protoporphyrinogen oxidase